Oxidative phosphorylation in Streptomyces pluripotens

Class: Energy metabolism. Proteins placed by automatic annotation (unreviewed entries).

Member: cytochrome-c oxidase (EC 7.1.1.9). Genes: ctaD (LK07_01605, A0A221NSL4), ctaD (LK07_08740, A0A221NVW1), ctaD (LK07_30390, A0A221P5U6)
  4 Fe(II)-[cytochrome c] + O2 + 8 H(+)(in) = 4 Fe(III)-[cytochrome c] + 2 H2O + 4 H(+)(out) [RHEA:11436]
